Organism: Coniella lustricola. Proteins placed by automatic annotation (unreviewed entries).

Member: ribonucleoside-diphosphate reductase (EC 1.17.4.1). Genes: BD289DRAFT_458520 (A0A2T3AJC3)
  a 2'-deoxyribonucleoside 5'-diphosphate + [thioredoxin]-disulfide + H2O = a ribonucleoside 5'-diphosphate + [thioredoxin]-dithiol [RHEA:23252]

Pathway: DNA replication (genetic information processing) in Coniella lustricola.
